Organism: Eragrostis curvula
Source: MapMan bin assignment (PLAZA 5.0)

Genes assigned to this bin (5):
EJB05_27228, EJB05_41702, EJB05_52277, EJB05_52521, EJB05_54551

MapMan bin: Protein modification > lipidation > Cys-linked S-acylation > protein S-acyltransferase
Identifier: 18.3.3.1
Parent bin: Protein modification > lipidation > Cys-linked S-acylation
